Glycerol degradation via glycerol kinase pathway in Drosophila kikkawai

Class: Polyol metabolism. Proteins placed by automatic annotation (unreviewed entries).

Other members. Genes: LOC108075286 (A0A6P4I2N2), LOC108082407 (A0A6P4IXE7), Gk1 (A0A6P4J0J4), Gk2 (A0A6P4J3F1)
